Organism: Mus musculus

Inferred computationally, by protein orthology, from the curated human pathway; names of forms and residue numbers follow that pathway's proteins.

Steps in order:

Step 1. XPC binds RAD23 and CETN2
Reaction: CETN2 + XPC + RAD23 => XPC:RAD23:CETN2
Location: nucleoplasm
Where:
  RAD23 = any of RAD23B, RAD23A
  XPC:RAD23:CETN2 = complex of XPC, CETN2, RAD23
References, PMID: 12815074, 8168482, 11279143, 15964821
Next: step 2

Step 2. XPC:RAD23:CETN2 and UV-DDB bind distorted dsDNA site
Reaction: UV-DDB:COP9 Signalosome + XPC:RAD23:CETN2 + Distorted dsDNA => COP9 signalosome + XPC:RAD23:CETN2:Distorted dsDNA:UV-DDB
Location: nucleoplasm
Positive regulators: INO80 complex
Where:
  UV-DDB:COP9 Signalosome = complex of COP9 signalosome, UV-DDB
  COP9 signalosome = complex of GPS1, COPS6, COPS2, COPS7, COPS5, COPS8, COPS3, COPS4
  COPS7 = any of COPS7A, COPS7B
  UV-DDB = complex of DDB1:DDB2, CUL4, Rbx1(2-108)
  DDB1:DDB2 = complex of DDB1, DDB2
  CUL4 = any of CUL4A, CUL4B
  XPC:RAD23:CETN2:Distorted dsDNA:UV-DDB = complex of UV-DDB, XPC:RAD23:CETN2, Distorted dsDNA
  INO80 complex = complex of INO80D, MCRS1, INO80C, Actg1(1-375), Yy1, ACTR8, INO80E, INO80B, TFPT, RUVBL1, INO80, NFRKB, Actl6a, ACTR5
References, PMID: 17882165, 19109893, 12732143, 15882621, 16223728, 14742321, 21135142, 21388382, 10391953, 20855601, 19609301, 15811629, 12944386
Next: step 3

Step 3. UV-DDB ubiquitinates XPC
Reaction: Ubiquitin + XPC:RAD23:CETN2:Distorted dsDNA:UV-DDB => Ub:XPC:RAD23:CETN2:Distorted dsDNA:UV-DDB
Location: nucleoplasm
Enzyme or catalyst: XPC:RAD23:CETN2:Distorted dsDNA:UV-DDB, ubiquitin protein ligase activity (active unit: UV-DDB) (EC 2.3.2.-)
Where:
  Ubiquitin = any of Ubiquitin (Uba52), Ubiquitin (Ubb 1), Ubiquitin (Pps27a) (Rps27a), Rps27a(77-152), Ubiquitin (Ubc 1), Ubiquitin (Ubc 2), Ubiquitin (Ubc 3), Ubiquitin related 1 (Ubc r1), Ubiquitin (Ubc 4), Ubiquitin (Ubc 5), Ubiquitin (Ubc 6), Ubiquitin (Ubc 7), Ubiquitin (Ubc 8)
  Ub:XPC:RAD23:CETN2:Distorted dsDNA:UV-DDB = complex of Ub:XPC:RAD23:CETN2, UV-DDB, Distorted dsDNA
  Ub:XPC:RAD23:CETN2 = complex of CETN2, RAD23, Ub:XPC
  Ub:XPC = complex of Ubiquitin, Ub-XPC
  Ub-XPC: with ubiquitinylated lysine
References, PMID: 16678110, 15882621, 16473935, 22118460
Next: step 4

Step 4. PARP1 or PARP2 binds DDB2 at GG-NER site
Reaction: PARP1,PARP2 dimers + Ub:XPC:RAD23:CETN2:Distorted dsDNA:UV-DDB => Ub:XPC:RAD23:CETN2:Distorted dsDNA:UV-DDB:PARP1,PARP2
Location: nucleoplasm
Where:
  PARP1,PARP2 dimers = complex of 2 PARP1,PARP2
  PARP1,PARP2 = any of PARP1, PARP2
  Ub:XPC:RAD23:CETN2:Distorted dsDNA:UV-DDB:PARP1,PARP2 = complex of PARP1,PARP2 dimers, Ub:XPC:RAD23:CETN2:Distorted dsDNA:UV-DDB
References, PMID: 23319653, 23045548
Next: step 5

Step 5. PARP1 or PARP2 PARylates DDB2 and autoPARylates
Reaction: Ub:XPC:RAD23:CETN2:Distorted dsDNA:UV-DDB:PARP1,PARP2 + NAD => NAM + Ub:XPC:RAD23:CETN2:Distorted dsDNA:PAR-UV-DDB:PAR-PARP1,PAR-PARP2
Location: nucleoplasm
Where:
  NAM = nicotinamide
  Ub:XPC:RAD23:CETN2:Distorted dsDNA:PAR-UV-DDB:PAR-PARP1,PAR-PARP2 = complex of Ub:XPC:RAD23:CETN2:Distorted dsDNA:PAR-UV-DDB, PAR-PARP1,PAR-PARP2 dimers
  Ub:XPC:RAD23:CETN2:Distorted dsDNA:PAR-UV-DDB = complex of Ub:XPC:RAD23:CETN2, PAR-UV-DDB, Distorted dsDNA
  PAR-UV-DDB = complex of DDB1:PAR-DDB2, CUL4, Rbx1(2-108)
  DDB1:PAR-DDB2 = complex of DDB1, PAR-DDB2
  PAR-DDB2: with L-glutamyl-5-poly(ADP-ribose)
  PAR-PARP1,PAR-PARP2 dimers = complex of 2 PAR-PARP1,PAR-PARP2
  PAR-PARP1,PAR-PARP2 = any of PAR-PARP1 (Parp1), PAR-PARP2 (Parp2)
  PAR-PARP1 (Parp1): with L-glutamyl-5-poly(ADP-ribose)
  PAR-PARP2 (Parp2): with L-glutamyl-5-poly(ADP-ribose)
References, PMID: 23319653, 23045548
Leads on, in another pathway, to: TFIIH binds GG-NER site to form a verification complex

Participating genes (38): Actg1, Actl6a, Actr5, Actr8, Cetn2, Cops2, Cops3, Cops4, Cops5, Cops6, Cops7a, Cops7b, Cops8, Cul4a, Cul4b, Ddb1, Ddb2, Gps1, Ino80, Ino80b, Ino80c, Ino80d, Ino80e, Mcrs1, Nfrkb, Parp1, Parp2, Rad23a, Rad23b, Rbx1, Rps27a, Ruvbl1, Tfpt, Uba52, Ubb, Ubc, Xpc, Yy1

Name of the pathway: DNA Damage Recognition in GG-NER
Reactome R-MMU-5696394; GO: nucleotide-excision repair, DNA damage recognition (GO:0000715)

Part of: Global Genome Nucleotide Excision Repair (GG-NER)

References, PMID: 21388382, 14742321, 19609301, 15811629, 12944386